Gut microbiome atlas model msp_0940: Riboflavin metabolism
Organism: unclassified Eggerthella (metagenomic species pangenome msp_0940)
8 reactions.
The model file names no subsystems; reactions are grouped by the subsystem or pathway that their identifiers have in BiGG, VMH, KEGG or MetaCyc, so a group may be only a fragment of its pathway.

- 3 H2O + GTP -> PPi + Formate + H+ + 2,5-Diamino-6-(5'-phosphoribosylamino)-4-pyrimidineone in the cytosol. GTP 7,8-8,9-dihydrolase (pyrophosphate-forming) (EC 3.5.4.25), no gene assigned.
- H2O + H+ + 2,5-Diamino-6-(5'-phosphoribosylamino)-4-pyrimidineone -> NH3 + 5-Amino-6--5-phosphoribosylaminouracil in the cytosol. 2,5-Diamino-6-hydroxy-4-(5-phosphoribosylamino)-pyrimidine (EC 3.5.4.26), no gene assigned.
- NADPH + H+ + 5-Amino-6--5-phosphoribosylaminouracil -> NADP + 5-Amino-6--5-phosphoribitylaminouracil in the cytosol. 5-amino-6-(5-phosphoribitylamino)uracil:NADP+ 1'-oxidoreductase (EC 1.1.1.193), no gene assigned.
- D-Ribulose5-phosphate -> Formate + H+ + 3-4-dihydroxy-2-butanone4-phosphate in the cytosol. 3,4-Dihydroxy-2-butanone 4-phosphate synthase (EC 4.1.99.12), no gene assigned.
- 4--1-D-Ribitylamino-5-aminouracil + 3-4-dihydroxy-2-butanone4-phosphate <-> 2 H2O + Phosphate + H+ + 6-7-Dimethyl-8--1-D-ribityllumazine in the cytosol. 6,7-Dimethyl-8-(1-D-ribityl)lumazine:6,7-dimethyl-8-(1-D-ribityl) (EC 2.5.1.9), no gene assigned.
- 2 6-7-Dimethyl-8--1-D-ribityllumazine -> Riboflavin + 4--1-D-Ribitylamino-5-aminouracil in the cytosol. 6,7-Dimethyl-8-(1-D-ribityl)lumazine:6,7-dimethyl-8-(1-D-ribityl) (EC 2.5.1.9), no gene assigned.
- ATP + Riboflavin -> ADP + FMN in the cytosol. ATP:riboflavin 5'-phosphotransferase (EC 2.7.1.26), no gene assigned.
- ATP + FMN -> PPi + FAD in the cytosol. ATP:FMN adenylyltransferase (EC 2.7.7.2), no gene assigned.